Glycolysis in SAR86 cluster bacterium SAR86E

Class: Carbohydrate degradation. Proteins placed by automatic annotation (unreviewed entries).

Sub-pathway: D-glyceraldehyde 3-phosphate and glycerone phosphate from D-glucose
Step 2 of 4: glucose-6-phosphate isomerase (EC 5.3.1.9). Genes: pgi (B273_0630, K6G4I3)
  alpha-D-glucose 6-phosphate = beta-D-fructose 6-phosphate [RHEA:11816]
Step 3 of 4: diphosphate--fructose-6-phosphate 1-phosphotransferase (EC 2.7.1.90). Genes: pfp (B273_1076, K6G682)
  beta-D-fructose 6-phosphate + diphosphate = beta-D-fructose 1,6-bisphosphate + phosphate + H(+) [RHEA:13613]
Step 4 of 4: fructose-bisphosphate aldolase (EC 4.1.2.13). Genes: B273_0967 (K6GIC9)
  beta-D-fructose 1,6-bisphosphate = D-glyceraldehyde 3-phosphate + dihydroxyacetone phosphate [RHEA:14729]

Sub-pathway: D-glyceraldehyde 3-phosphate from glycerone phosphate
Step 1 of 1: triose-phosphate isomerase (EC 5.3.1.1). Genes: tpiA (B273_1288, K6G5T0)
  D-glyceraldehyde 3-phosphate = dihydroxyacetone phosphate [RHEA:18585]

Sub-pathway: pyruvate from D-glyceraldehyde 3-phosphate
Step 2 of 5: phosphoglycerate kinase (EC 2.7.2.3). Genes: pgk (B273_0966, K6FDN6)
  (2R)-3-phosphoglycerate + ATP = (2R)-3-phospho-glyceroyl phosphate + ADP [RHEA:14801]
Step 3 of 5: phosphoglycerate mutase (2,3-diphosphoglycerate-dependent) (EC 5.4.2.11); phosphoglycerate mutase (2,3-diphosphoglycerate-independent) (EC 5.4.2.12). Genes: gpmA (B273_0785, K6G4D1)
  (2R)-2-phosphoglycerate = (2R)-3-phosphoglycerate [RHEA:15901]
Step 4 of 5: phosphopyruvate hydratase (EC 4.2.1.11). Genes: eno (B273_1364, K6G5P2)
  (2R)-2-phosphoglycerate = phosphoenolpyruvate + H2O [RHEA:10164]
Step 5 of 5: pyruvate kinase (EC 2.7.1.40). Genes: pyk (B273_0287, K6GJ98)
  pyruvate + ATP = phosphoenolpyruvate + ADP + H(+) [RHEA:18157]
